Protein glycosylation in Hondaea fermentalgiana

Class: Protein modification. Proteins placed by automatic annotation (unreviewed entries).

Member: alpha-1,3-mannosyl-glycoprotein 2-beta-N-acetylglucosaminyltransferase (EC 2.4.1.101). Genes: FCC1311_043192 (A0A2R5GAP9), FCC1311_067182 (A0A2R5GL80)
  N(4)-(alpha-D-Man-(1->3)-[alpha-D-Man-(1->3)-[alpha-D-Man-(1->6)]-alpha-D-Man-(1->6)]-beta-D-Man-(1->4)-beta-D-GlcNAc-(1->4)-beta-D-GlcNAc)-L-asparaginyl-[protein] (N-glucan mannose isomer 5A1,2) + UDP-N-acetyl-alpha-D-glucosamine = N(4)-{beta-D-GlcNAc-(1->2)-alpha-D-Man-(1->3)-[alpha-D-Man-(1->3)-[alpha-D-Man-(1->6)]-alpha-D-Man-(1->6)]-beta-D-Man-(1->4)-beta-D-GlcNAc-(1->4)-beta-D-GlcNAc}-L-asparaginyl-[protein] + UDP + H(+) [RHEA:11456]
Member: UDP-N-acetylglucosamine--dolichyl-phosphate N-acetylglucosaminephosphotransferase (EC 2.7.8.15). Genes: FCC1311_065632 (A0A2R5GR33)
  a di-trans,poly-cis-dolichyl phosphate + UDP-N-acetyl-alpha-D-glucosamine = an N-acetyl-alpha-D-glucosaminyl-diphospho-di-trans,poly-cis-dolichol + UMP [RHEA:13289]
Member: dolichyl-phosphate beta-D-mannosyltransferase (EC 2.4.1.83). Genes: FCC1311_049532 (A0A2R5GCN6)
  a di-trans,poly-cis-dolichyl phosphate + GDP-alpha-D-mannose = a di-trans,poly-cis-dolichyl beta-D-mannosyl phosphate + GDP [RHEA:21184]
Member: dolichyl-diphosphooligosaccharide--protein glycotransferase (EC 2.4.99.18). Genes: FCC1311_012462 (A0A2R5G3Z1)
  a di-trans,poly-cis-dolichyl diphosphooligosaccharide + L-asparaginyl-[protein] = N(4)-(oligosaccharide-(1->4)-N-acetyl-beta-D-glucosaminyl-(1->4)-N-acetyl-beta-D-glucosaminyl)-L-asparaginyl-[protein] + a di-trans,poly-cis-dolichyl diphosphate + H(+) [RHEA:22980]
Member: GDP-Man:Man2GlcNAc2-PP-dolichol alpha-1,6-mannosyltransferase (EC 2.4.1.257); GDP-Man:Man1GlcNAc2-PP-dolichol alpha-1,3-mannosyltransferase (EC 2.4.1.132). Genes: FCC1311_009222 (A0A2R5GAJ0)
  an alpha-D-Man-(1->3)-beta-D-Man-(1->4)-beta-D-GlcNAc-(1->4)-alpha-D-GlcNAc-diphospho-di-trans,poly-cis-dolichol + GDP-alpha-D-mannose = an alpha-D-Man-(1->3)-[alpha-D-Man-(1->6)]-beta-D-Man-(1->4)-beta-D-GlcNAc-(1->4)-alpha-D-GlcNAc-diphospho-di-trans,poly-cis-dolichol + GDP + H(+) [RHEA:29519]
  a beta-D-Man-(1->4)-beta-D-GlcNAc-(1->4)-alpha-D-GlcNAc-diphospho-di-trans,poly-cis-dolichol + GDP-alpha-D-mannose = an alpha-D-Man-(1->3)-beta-D-Man-(1->4)-beta-D-GlcNAc-(1->4)-alpha-D-GlcNAc-diphospho-di-trans,poly-cis-dolichol + GDP + H(+) [RHEA:29515]
Member: dolichyl-P-Man:Man7GlcNAc2-PP-dolichol alpha-1,6-mannosyltransferase (EC 2.4.1.260). Genes: FCC1311_070202 (A0A2R5GIT0)
  an alpha-D-Man-(1->2)-alpha-D-Man-(1->2)-alpha-D-Man-(1->3)-[alpha-D-Man-(1->2)-alpha-D-Man-(1->3)-alpha-D-Man-(1->6)]-beta-D-Man-(1->4)-beta-D-GlcNAc-(1->4)-alpha-D-GlcNAc-diphospho-di-trans,poly-cis-dolichol + a di-trans,poly-cis-dolichyl beta-D-mannosyl phosphate = an alpha-D-Man-(1->2)-alpha-D-Man-(1->2)-alpha-D-Man-(1->3)-[alpha-D-Man-(1->2)-alpha-D-Man-(1->3)-[alpha-D-Man-(1->6)]-alpha-D-Man-(1->6)]-beta-D-Man-(1->4)-beta-D-GlcNAc-(1->4)-alpha-D-GlcNAc-diphospho-di-trans,poly-cis-dolichol + a di-trans,poly-cis-dolichyl phosphate + H(+) [RHEA:29535]
Other members. Genes: FCC1311_009202 (A0A2R5G123), FCC1311_117581 (A0A2R5G1E1), FCC1311_003872 (A0A2R5G1J0), FCC1311_006972 (A0A2R5G2C9), FCC1311_001072 (A0A2R5G2D5), FCC1311_024012 (A0A2R5G5C4), FCC1311_036572 (A0A2R5G8P7), FCC1311_029192 (A0A2R5GAC6), FCC1311_065992 (A0A2R5GHL6), FCC1311_081722 (A0A2R5GM40), FCC1311_069932 (A0A2R5GQ72), FCC1311_106082 (A0A2R5H1Z0)
